Organism: Canis familiaris

Inferred computationally, by protein orthology, from the curated human pathway; names of forms and residue numbers follow that pathway's proteins.

Steps:

Step 1. Inactivation of APC/C via CDC20 sequestration
Equation: MAD2L1 + CDC20 => MAD2*CDC20 complex
Location: cytosol
Where:
  MAD2*CDC20 complex = complex of MAD2L1, CDC20
PMID: 9637688
Follows, from another pathway: Release of activated MAD2 from kinetochores

Members (sub-pathways included) (21): ANAPC1, ANAPC10, ANAPC11, ANAPC15, ANAPC16, ANAPC4, ANAPC5, ANAPC7, BUB1B, BUB3, CDC16, CDC20, CDC26, CDC27, GFRA3, LOC119876769, MAD2L1, TMEM210, UBE2C, UBE2E1, UBE2S

Pathway: Inhibition of the proteolytic activity of APC/C required for the onset of anaphase by mitotic spindle checkpoint components
Reactome R-CFA-141405

Part of: Mitotic Spindle Checkpoint; Regulation of APC/C activators between G1/S and early anaphase
Sub-pathways:
- Inactivation of APC/C via direct inhibition of the APC/C complex

PMID: 14593737